Phospholipid biosynthesis in Candidatus Uabimicrobium amorphum SRT547

Genome GCF_009002475.1 (Planctomycetota); 8 of 8 orthologous groups present.

- PlsB, Glycerol-3-phosphate O-acyltransferase (COG2937; EC 2.3.1.15): UABAM_RS00215 (WP_151965976.1, 472 aa), UABAM_RS01015 (WP_151966127.1, 530 aa)
  sn-glycerol 3-phosphate + an acyl-CoA = a 1-acyl-sn-glycero-3-phosphate + CoA
- PlsC, 1-acyl-sn-glycerol-3-phosphate acyltransferase (COG0204; EC 2.3.1.51): UABAM_RS01725 (WP_151966265.1, 249 aa), UABAM_RS02505 (WP_151966419.1, 363 aa), UABAM_RS04120 (WP_151966731.1, 280 aa), UABAM_RS06525 (WP_151967200.1, 353 aa), UABAM_RS07055 (WP_151967295.1, 210 aa), UABAM_RS11515 (WP_151968153.1, 267 aa), UABAM_RS19240 (WP_151969628.1, 1260 aa), UABAM_RS28330 (WP_151971356.1, 196 aa), UABAM_RS32640 (WP_152021816.1, 991 aa)
  a 1-acyl-sn-glycero-3-phosphate + an acyl-CoA = a 1,2-diacyl-sn-glycero-3-phosphate + CoA
- CdsA, CDP-diglyceride synthetase (COG0575; EC 2.7.7.41): UABAM_RS20485 (WP_151969862.1, 278 aa)
  a 1,2-diacyl-sn-glycero-3-phosphate + CTP + H(+) = a CDP-1,2-diacyl-sn-glycerol + diphosphate
- Cls, Phosphatidylserine/phosphatidylglycerophosphate/cardiolipin synthase (COG1502; EC 2.7.8.8): UABAM_RS08980 (WP_151967665.1, 337 aa), UABAM_RS19310 (WP_151969641.1, 530 aa), UABAM_RS27655 (WP_151971229.1, 481 aa)
  a CDP-1,2-diacyl-sn-glycerol + L-serine = a 1,2-diacyl-sn-glycero-3-phospho-L-serine + CMP + H(+)
- Psd, Phosphatidylserine decarboxylase (COG0688; EC 4.1.1.65): UABAM_RS31245 (WP_151971920.1, 278 aa)
  a 1,2-diacyl-sn-glycero-3-phospho-L-serine + H(+) = a 1,2-diacyl-sn-glycero-3-phosphoethanolamine + CO2
- PgsA, Phosphatidylglycerophosphate synthase (COG0558; EC 2.7.8.5): UABAM_RS07045 (WP_151967293.1, 198 aa), UABAM_RS16225 (WP_151969058.1, 338 aa), UABAM_RS30580 (WP_151971782.1, 191 aa)
  a CDP-1,2-diacyl-sn-glycerol + sn-glycerol 3-phosphate = a 1,2-diacyl-sn-glycero-3-phospho-(1'-sn-glycero-3'-phosphate) + CMP + H(+)
- PgpA, Phosphatidylglycerophosphatase A (COG1267; EC 3.1.3.27): UABAM_RS23700 (WP_151970477.1, 166 aa)
  a 1,2-diacyl-sn-glycero-3-phospho-(1'-sn-glycero-3'-phosphate) + H2O = a 1,2-diacyl-sn-glycero-3-phospho-(1'-sn-glycerol) + phosphate
- PgpB, Membrane-associated phospholipid phosphatase (COG0671; EC 3.1.3.27): UABAM_RS00415 (WP_151966013.1, 279 aa), UABAM_RS10410 (WP_151967939.1, 174 aa)
  a 1,2-diacyl-sn-glycero-3-phospho-(1'-sn-glycero-3'-phosphate) + H2O = a 1,2-diacyl-sn-glycero-3-phospho-(1'-sn-glycerol) + phosphate
